Organism: Vaccinium macrocarpon
Source: MapMan bin assignment (PLAZA 5.0)

Genes assigned to this bin (1):
- vmacro02497

MapMan bin: Protein homeostasis > ubiquitin-proteasome system > ubiquitin-fold protein deconjugation > ubiquitin deconjugation > OTU deubiquitinase activities > deubiquitinase (OTU5)
Identifier: 19.2.3.1.2.4
Parent bin: Protein homeostasis > ubiquitin-proteasome system > ubiquitin-fold protein deconjugation > ubiquitin deconjugation > OTU deubiquitinase activities
